# Vesicle trafficking > exocytic trafficking > Exocyst complex

Organism: Glycine max
Source: MapMan bin assignment (PLAZA 5.0)

Vesicle trafficking > exocytic trafficking > Exocyst complex > component EXO70 (44):
LOC100800141, LOC100813987, LOC100808078, LOC100820172, LOC100778774, LOC102668498, LOC102669438, Glyma.02G232100, LOC100792392, LOC100812980, LOC100810548, LOC100816208, LOC100777476, LOC100807802, LOC100795016, LOC100819960, LOC100788390, LOC100799102, LOC100786852, LOC100803694, LOC102669093, LOC100788866, LOC100809716, LOC100816335, LOC100777735,
LOC100789752, LOC100808671, LOC106795635, LOC100810579, LOC100784339, LOC100801773, LOC100798477, LOC100797989, LOC100777662, LOC100818693, LOC100775958, LOC100788341, LOC100779774, LOC100803510, LOC100796139, LOC100791622, LOC100802534, LOC100780298, LOC121175138

Vesicle trafficking > exocytic trafficking > Exocyst complex > component SEC3 (6):
- LOC100812048 (exocyst complex component SEC3A)
- Glyma.14G078700
- LOC100800803 (exocyst complex component SEC3A)
- LOC100784141 (exocyst complex component SEC3A)
- LOC100779844 (exocyst complex component SEC3A)
- LOC100815865 (exocyst complex component SEC3A)

Vesicle trafficking > exocytic trafficking > Exocyst complex > component SEC5 (2):
LOC100790723, LOC100794090

Vesicle trafficking > exocytic trafficking > Exocyst complex > component SEC6 (5):
LOC100790857, LOC100799529, LOC102660044, LOC106794159, LOC121174530

Vesicle trafficking > exocytic trafficking > Exocyst complex > component SEC8 (2):
LOC100777077, LOC100796673

Vesicle trafficking > exocytic trafficking > Exocyst complex > component SEC10 (3):
LOC100788897, LOC100803516, LOC100820430

Vesicle trafficking > exocytic trafficking > Exocyst complex > component SEC15 (6):
LOC100778087, LOC100796432, LOC100797592, LOC100784539, LOC100796988, LOC100781110

Vesicle trafficking > exocytic trafficking > Exocyst complex > component EXO84 (8):
LOC100776739, LOC100787854, LOC100798215, LOC100808100, LOC100816882, LOC100818886, LOC100820599, LOC102668725

Identifier: 22.5.1
Parent bin: Vesicle trafficking > exocytic trafficking
Child terms with annotated genes: Vesicle trafficking > exocytic trafficking > Exocyst complex > component EXO70 (44); Vesicle trafficking > exocytic trafficking > Exocyst complex > component SEC3 (6); Vesicle trafficking > exocytic trafficking > Exocyst complex > component SEC5 (2); Vesicle trafficking > exocytic trafficking > Exocyst complex > component SEC6 (5); Vesicle trafficking > exocytic trafficking > Exocyst complex > component SEC8 (2); Vesicle trafficking > exocytic trafficking > Exocyst complex > component SEC10 (3); Vesicle trafficking > exocytic trafficking > Exocyst complex > component SEC15 (6); Vesicle trafficking > exocytic trafficking > Exocyst complex > component EXO84 (8)
